Organism: Spiroplasma eriocheiris. Proteins placed by automatic annotation (unreviewed entries).

Sub-pathway: L-seryl-tRNA(Sec) from L-serine and tRNA(Sec)
Step 1 of 1: serine--tRNA ligase (EC 6.1.1.11). Genes: serS (SERIO_v1c00050, A0A0H3XGN1)
  tRNA(Sec) + L-serine + ATP = L-seryl-tRNA(Sec) + AMP + diphosphate + H(+) [RHEA:42580]
  tRNA(Ser) + L-serine + ATP = L-seryl-tRNA(Ser) + AMP + diphosphate + H(+) [RHEA:12292]

Pathway: selenocysteinyl-tRNA(Sec) biosynthesis (aminoacyl-trna biosynthesis) in Spiroplasma eriocheiris.
